L-valine biosynthesis in Bacillus mesophilus

Class: Amino-acid biosynthesis. Proteins placed by automatic annotation (unreviewed entries).

Sub-pathway: L-valine from pyruvate
Step 1 of 4: acetolactate synthase (EC 2.2.1.6). Genes: ilvN (G4D63_12415, A0A6M0Q840), ilvB (G4D63_12410, A0A6M0Q847)
  2 pyruvate + H(+) = (2S)-2-acetolactate + CO2 [RHEA:25249]
Step 2 of 4: ketol-acid reductoisomerase (NADP(+)) (EC 1.1.1.86); ketol-acid reductoisomerase [NAD(P)(+)] (EC 1.1.1.383). Genes: ilvC (G4D63_12420, A0A6M0Q8D1)
  (2R)-2,3-dihydroxy-3-methylbutanoate + NADP(+) = (2S)-2-acetolactate + NADPH + H(+) [RHEA:22068]
  (2R,3R)-2,3-dihydroxy-3-methylpentanoate + NADP(+) = (S)-2-ethyl-2-hydroxy-3-oxobutanoate + NADPH + H(+) [RHEA:13493]
Step 3 of 4: dihydroxy-acid dehydratase (EC 4.2.1.9). Genes: ilvD (G4D63_12405, A0A6M0QAG3)
  (2R,3R)-2,3-dihydroxy-3-methylpentanoate = (S)-3-methyl-2-oxopentanoate + H2O [RHEA:27694]
  (2R)-2,3-dihydroxy-3-methylbutanoate = 3-methyl-2-oxobutanoate + H2O [RHEA:24809]
Step 4 of 4: branched-chain-amino-acid transaminase (EC 2.6.1.42). Genes: ilvE (G4D63_12400, A0A6M0Q9X3)
  L-leucine + 2-oxoglutarate = 4-methyl-2-oxopentanoate + L-glutamate [RHEA:18321]
  L-isoleucine + 2-oxoglutarate = (S)-3-methyl-2-oxopentanoate + L-glutamate [RHEA:24801]
  L-valine + 2-oxoglutarate = 3-methyl-2-oxobutanoate + L-glutamate [RHEA:24813]
